Acetylcholine binding and downstream events

Organism: Canis familiaris
Source: Reactome R-CFA-181431; GO: chemical synaptic transmission (GO:0007268)

Inferred computationally, by protein orthology, from the curated human pathway; names of forms and residue numbers follow that pathway's proteins.

Part of: Neurotransmitter receptors and postsynaptic signal transmission
Contains the pathways:
- Postsynaptic nicotinic acetylcholine receptors
- Presynaptic nicotinic acetylcholine receptors

PMID: 19126755, 11532443, 19481063, 18691557

Participating genes (sub-pathways included) (14): CHRNA1, CHRNA2, CHRNA3, CHRNA4, CHRNA5, CHRNA6, CHRNA7, CHRNA9, CHRNB2, CHRNB3, CHRNB4, CHRND, CHRNE, CHRNG